Organism: Rubrobacter xylanophilus DSM 9941, genome GCF_000014185.1 (Actinomycetota); 19 of 24 orthologous groups of one pathway present.

- CysG, Uroporphyrinogen-III C-methyltransferase (COG0007; EC 2.1.1.107): RXYL_RS09920 (WP_011564939.1, 513 aa)
  uroporphyrinogen III + 2 S-adenosyl-L-methionine = precorrin-2 + 2 S-adenosyl-L-homocysteine + H(+)
- CobF, Precorrin-2 methylase (COG2243; EC 2.1.1.130): RXYL_RS03185 (WP_011563627.1, 238 aa)
  precorrin-2 + S-adenosyl-L-methionine = precorrin-3A + S-adenosyl-L-homocysteine + H(+)
- CobJ, Precorrin-3B methylase (COG1010; EC 2.1.1.131): RXYL_RS03205 (WP_011563631.1, 561 aa)
  precorrin-3B + S-adenosyl-L-methionine = precorrin-4 + S-adenosyl-L-homocysteine + 3 H(+)
- CobM, Precorrin-4 methylase (COG2875; EC 2.1.1.133;EC 2.1.1.271): RXYL_RS03190 (WP_011563628.1, 257 aa)
  precorrin-4 + S-adenosyl-L-methionine = precorrin-5 + S-adenosyl-L-homocysteine; Co-precorrin-4 + S-adenosyl-L-methionine = Co-precorrin-5A + S-adenosyl-L-homocysteine + H(+)
- CobL, Precorrin-6B methylase 1 (COG2241; EC 2.1.1.132): RXYL_RS03200 (WP_041328645.1, 400 aa)
  precorrin-6B + 2 S-adenosyl-L-methionine = precorrin-8X + 2 S-adenosyl-L-homocysteine + CO2 + 3 H(+)
- CobL, Precorrin-6B methylase 2 (COG2242; EC 2.1.1.132): RXYL_RS03200 (WP_041328645.1, 400 aa)
  precorrin-6B + 2 S-adenosyl-L-methionine = precorrin-8X + 2 S-adenosyl-L-homocysteine + CO2 + 3 H(+)
- CobH, Precorrin-8X methylmutase CbiC/CobH (COG2082; EC 5.4.99.61): RXYL_RS03215 (WP_011563633.1, 199 aa)
  precorrin-8X + 3 H(+) = hydrogenobyrinate
- CobB, Cobyrinic acid a,c-diamide synthase (COG1797; EC 6.3.5.9;EC6.3.5.11): RXYL_RS03180 (WP_011563626.1, 450 aa)
  hydrogenobyrinate + 2 L-glutamine + 2 ATP + 2 H2O = hydrogenobyrinate a,c-diamide + 2 L-glutamate + 2 ADP + 2 phosphate + 2 H(+); cob(II)yrinate + 2 L-glutamine + 2 ATP + 2 H2O = cob(II)yrinate a,c diamide + 2 L-glutamate + 2 ADP + 2 phosphate + 2 H(+)
- CobN, Cobalamin biosynthesis protein CobN, Mg-chelatase (COG1429; EC 6.6.1.2): RXYL_RS03165 (WP_011563623.1, 1237 aa)
  hydrogenobyrinate a,c-diamide + Co(2+) + ATP + H2O = cob(II)yrinate a,c diamide + ADP + phosphate + 5 H(+)
- BtuR, ATP:corrinoid adenosyltransferase (COG2109; EC 2.5.1.17): RXYL_RS03175 (WP_011563625.1, 191 aa)
  (1) 2 cob(II)alamin + reduced [electron-transfer flavoprotein] + 2 ATP = 2 adenosylcob(III)alamin + 2 triphosphate + oxidized [electron-transfer flavoprotein] + 3 H(+). (2) 2 cob(II)yrinate a,c diamide + reduced [electron-transfer flavoprotein] + 2 ATP = 2 adenosylcob(III)yrinate a,c-diamide + 2 triphosphate + oxidized [electron-transfer flavoprotein] + 3 H(+)
- PduO, Cob(II)alamin adenosyltransferase (COG2096; EC 2.5.1.17): RXYL_RS01080 (WP_011563208.1, 175 aa)
  (1) 2 cob(II)alamin + reduced [electron-transfer flavoprotein] + 2 ATP = 2 adenosylcob(III)alamin + 2 triphosphate + oxidized [electron-transfer flavoprotein] + 3 H(+). (2) 2 cob(II)yrinate a,c diamide + reduced [electron-transfer flavoprotein] + 2 ATP = 2 adenosylcob(III)yrinate a,c-diamide + 2 triphosphate + oxidized [electron-transfer flavoprotein] + 3 H(+)
- CobQ, Cobyric acid synthase (COG1492; EC 6.3.5.10): RXYL_RS03160 (WP_011563622.1, 499 aa)
  adenosylcob(III)yrinate a,c-diamide + 4 L-glutamine + 4 ATP + 4 H2O = adenosylcob(III)yrate + 4 L-glutamate + 4 ADP + 4 phosphate + 4 H(+)
- CbiB, Cobalamin biosynthesis protein CobD/CbiB (COG1270; EC 6.3.1.10): RXYL_RS03235 (WP_011563637.1, 301 aa)
  (1) (R)-1-aminopropan-2-yl phosphate + adenosylcob(III)yrate + ATP = adenosylcob(III)inamide phosphate + ADP + phosphate + H(+). (2) (R)-1-aminopropan-2-ol + adenosylcob(III)yrate + ATP = adenosylcob(III)inamide + ADP + phosphate + H(+)
- CobU, Adenosyl cobinamide kinase/adenosyl cobinamide phosphate guanylyltransferase (COG2087; EC 2.7.7.62;EC 2.7.1.156): RXYL_RS03250 (WP_011563640.1, 187 aa)
  adenosylcob(III)inamide phosphate + GTP + H(+) = adenosylcob(III)inamide-GDP + diphosphate; (1) adenosylcob(III)inamide + GTP = adenosylcob(III)inamide phosphate + GDP + H(+). (2) adenosylcob(III)inamide + ATP = adenosylcob(III)inamide phosphate + ADP + H(+)
- CobS, Cobalamin synthase CobS (adenosylcobinamide-GDP ribazoletransferase) (COG0368; EC 2.7.8.26): RXYL_RS03230 (WP_011563636.1, 256 aa)
  (1) alpha-ribazole + adenosylcob(III)inamide-GDP = adenosylcob(III)alamin + GMP + H(+). (2) alpha-ribazole 5'-phosphate + adenosylcob(III)inamide-GDP = adenosylcob(III)alamin 5'-phosphate + GMP + H(+)
- SirB, Sirohydrochlorin ferrochelatase (COG2138; EC 4.99.1.3): RXYL_RS03220 (WP_011563634.1, 297 aa), RXYL_RS05755 (WP_011564115.1, 253 aa)
  (1) Co-sirohydrochlorin + 2 H(+) = sirohydrochlorin + Co(2+). (2) Co-precorrin-2 + 3 H(+) = precorrin-2 + Co(2+)
- CbiG, Cobalt-precorrin 5A hydrolase (COG2073; EC 3.7.1.12): RXYL_RS03205 (WP_011563631.1, 561 aa)
  Co-precorrin-5A + H2O = Co-precorrin-5B + acetaldehyde + H(+)
- CbiD, Cobalt-precorrin-5B methyltransferase (COG1903; EC 2.1.1.195): RXYL_RS03195 (WP_011563629.1, 388 aa)
  Co-precorrin-5B + S-adenosyl-L-methionine = Co-precorrin-6A + S-adenosyl-L-homocysteine
- CobT, NaMN:DMB phosphoribosyltransferase (COG2038; EC 2.4.2.21): RXYL_RS03225 (WP_011563635.1, 362 aa)
  5,6-dimethylbenzimidazole + nicotinate beta-D-ribonucleotide = alpha-ribazole 5'-phosphate + nicotinate + H(+)
Not found in this genome: CobK (COG2099), CobT2 (COG4547), CobY (COG2266), CbiK (COG4822), CbiZ (COG1865)

Pathway or system: Cobalamine/B12 biosynthesis.
